Folate biosynthesis - Colwellia sp. PAMC 21821
KEGG pathway colw00790
Organism: Colwellia sp. PAMC 21821 (Prokaryotes > Bacteria > other Gammaproteobacteria > Colwellia)
Projected from a reference pathway through KEGG orthologs, so not all of it need apply to this organism.
Class: Metabolism > Metabolism of cofactors and vitamins

Tetrahydrofolate biosynthesis, GTP => THF (module M00126, complete in this genome):
1. GTP => Formamidopyrimidine nucleoside triphosphate. GTP + H2O <=> Formamidopyrimidine nucleoside triphosphate (R00428, EC 3.5.4.16). Catalysed by GTP cyclohydrolase IB: A3Q33_06575.
2. Formamidopyrimidine nucleoside triphosphate => 2,5-Diaminopyrimidine nucleoside triphosphate. Formamidopyrimidine nucleoside triphosphate + H2O <=> 2,5-Diaminopyrimidine nucleoside triphosphate + Formate (R05046, EC 3.5.4.16). Catalysed by GTP cyclohydrolase IB: A3Q33_06575.
3. 2,5-Diaminopyrimidine nucleoside triphosphate <=> 2,5-Diamino-6-(5'-triphosphoryl-3',4'-trihydroxy-2'-oxopentyl)-amino-4-oxopyrimidine (R05048, EC 3.5.4.16). Catalysed by GTP cyclohydrolase IB: A3Q33_06575.
4. 2,5-Diamino-6-(5'-triphosphoryl-3',4'-trihydroxy-2'-oxopentyl)-amino-4-oxopyrimidine => 7,8-Dihydroneopterin 3'-triphosphate. 7,8-Dihydroneopterin 3'-triphosphate + H2O <=> 2,5-Diamino-6-(5'-triphosphoryl-3',4'-trihydroxy-2'-oxopentyl)-amino-4-oxopyrimidine (R04639, EC 3.5.4.16). Catalysed by GTP cyclohydrolase IB: A3Q33_06575.
5. 7,8-Dihydroneopterin 3'-triphosphate => Dihydroneopterin phosphate. Reaction R04638. No gene is listed for this step.
6. Dihydroneopterin phosphate => 7,8-Dihydroneopterin. Reaction R04621. No gene is listed for this step.
Alternative to steps 5-6: 7,8-Dihydroneopterin 3'-triphosphate => 7,8-Dihydroneopterin. 7,8-Dihydroneopterin 3'-triphosphate + 3 H2O <=> 7,8-Dihydroneopterin + 3 Orthophosphate (R04620, EC 3.1.3.1). Catalysed by alkaline phosphatase: A3Q33_18875, A3Q33_10230, A3Q33_10235, A3Q33_17420.
7. 7,8-Dihydroneopterin => 6-(Hydroxymethyl)-7,8-dihydropterin. 7,8-Dihydroneopterin <=> Glycolaldehyde + 6-(Hydroxymethyl)-7,8-dihydropterin (R03504, EC 4.1.2.25). Catalysed by 7,8-dihydroneopterin aldolase/epimerase/oxygenase: A3Q33_03805.
8. 6-(Hydroxymethyl)-7,8-dihydropterin => 6-Hydroxymethyl-7,8-dihydropterin diphosphate. ATP + 6-(Hydroxymethyl)-7,8-dihydropterin <=> AMP + 6-Hydroxymethyl-7,8-dihydropterin diphosphate (R03503, EC 2.7.6.3). Catalysed by 2-amino-4-hydroxy-6-hydroxymethyldihydropteridine diphosphokinase: A3Q33_03800, A3Q33_11285.
9. From the product of step 7: 6-(Hydroxymethyl)-7,8-dihydropterin => Dihydropteroate. 6-(Hydroxymethyl)-7,8-dihydropterin + 4-Aminobenzoate <=> Dihydropteroate + H2O (R03066, EC 2.5.1.15). Catalysed by dihydropteroate synthase: folP (A3Q33_00595).
10. From the product of step 8: 6-Hydroxymethyl-7,8-dihydropterin diphosphate => Dihydropteroate. 6-Hydroxymethyl-7,8-dihydropterin diphosphate + 4-Aminobenzoate <=> Diphosphate + Dihydropteroate (R03067, EC 2.5.1.15). Catalysed by dihydropteroate synthase: folP.
11. Dihydropteroate => Dihydrofolate. ATP + Dihydropteroate + L-Glutamate <=> ADP + Orthophosphate + Dihydrofolate (R02237, EC 6.3.2.12, 6.3.2.17). Catalysed by dihydrofolate synthase / folylpolyglutamate synthase: A3Q33_13070.
12. Dihydrofolate <=> Tetrahydrofolate. Tetrahydrofolate + NAD+ <=> Dihydrofolate + NADH + H+ (R00936, EC 1.5.1.3). Catalysed by dihydrofolate reductase: A3Q33_04770. Alternatively: Tetrahydrofolate + NADP+ <=> Dihydrofolate + NADPH + H+ (R00939, EC 1.5.1.3). Catalysed by dihydrofolate reductase: A3Q33_04770.

Molybdenum cofactor biosynthesis, GTP => molybdenum cofactor (module M00880, complete in this genome):
1. GTP => (8S)-3',8-Cyclo-7,8-dihydroguanosine 5'-triphosphate. GTP + S-Adenosyl-L-methionine + Reduced acceptor <=> (8S)-3',8-Cyclo-7,8-dihydroguanosine 5'-triphosphate + 5'-Deoxyadenosine + L-Methionine + Acceptor (R09394, EC 4.1.99.22). Catalysed by GTP 3',8-cyclase: moaA (A3Q33_11770).
2. (8S)-3',8-Cyclo-7,8-dihydroguanosine 5'-triphosphate => Precursor Z. (8S)-3',8-Cyclo-7,8-dihydroguanosine 5'-triphosphate + H2O <=> Precursor Z + Diphosphate (R11372, EC 4.6.1.17). Catalysed by cyclic pyranopterin monophosphate synthase: moaC (A3Q33_15280).
3. Precursor Z => Molybdopterin. Precursor Z + 2 Thiocarboxy-[sulfur-carrier protein] <=> Molybdopterin + 2 Sulfur-carrier protein (R09395, EC 2.8.1.12). Catalysed by molybdopterin synthase catalytic subunit: A3Q33_15270.
4. Molybdopterin => Adenylated molybdopterin. ATP + Molybdopterin <=> Diphosphate + Adenylated molybdopterin (R09726, EC 2.7.7.75). Catalysed by molybdopterin adenylyltransferase: A3Q33_11760.
5. Adenylated molybdopterin => Molybdoenzyme molybdenum cofactor. Adenylated molybdopterin + Molybdate <=> Molybdoenzyme molybdenum cofactor + AMP + H2O (R09735, EC 2.10.1.1). Catalysed by molybdopterin molybdotransferase: A3Q33_11775.

PreQ1 biosynthesis, GTP => 7-Aminomethyl-7-deazaguanine (module M00988, partly present):
1. GTP => Formamidopyrimidine nucleoside triphosphate. Reaction R00428 (A3Q33_06575), as in step 1 of module M00126.
2. Formamidopyrimidine nucleoside triphosphate => 2,5-Diaminopyrimidine nucleoside triphosphate. Reaction R05046 (A3Q33_06575), as in step 2 of module M00126.
3. 2,5-Diaminopyrimidine nucleoside triphosphate => 2,5-Diamino-6-(5'-triphosphoryl-3',4'-trihydroxy-2'-oxopentyl)-amino-4-oxopyrimidine. Reaction R05048 (A3Q33_06575), as in step 3 of module M00126.
4. 2,5-Diamino-6-(5'-triphosphoryl-3',4'-trihydroxy-2'-oxopentyl)-amino-4-oxopyrimidine => 7,8-Dihydroneopterin 3'-triphosphate. Reaction R04639 (A3Q33_06575), as in step 4 of module M00126.
5. 7,8-Dihydroneopterin 3'-triphosphate => 6-Carboxy-5,6,7,8-tetrahydropterin. Reaction R09959. No gene is listed for this step.
6. 6-Carboxy-5,6,7,8-tetrahydropterin => 7-Carboxy-7-carbaguanine. 6-Carboxy-5,6,7,8-tetrahydropterin <=> 7-Carboxy-7-carbaguanine + Ammonia (R10002, EC 4.3.99.3). Catalysed by 7-carboxy-7-deazaguanine synthase: A3Q33_18915.
7. 7-Carboxy-7-carbaguanine => 7-Cyano-7-carbaguanine. 2 ATP + Ammonia + 7-Carboxy-7-carbaguanine <=> 2 AMP + 2 Diphosphate + 7-Cyano-7-carbaguanine (R09978, EC 6.3.4.20). Catalysed by 7-cyano-7-deazaguanine synthase: A3Q33_18920.
8. 7-Cyano-7-carbaguanine => 7-Aminomethyl-7-carbaguanine. 7-Aminomethyl-7-carbaguanine + 2 NADP+ <=> 7-Cyano-7-carbaguanine + 2 NADPH + 2 H+ (R07605, EC 1.7.1.13). Catalysed by 7-cyano-7-deazaguanine reductase: queF (A3Q33_15970).

Further reactions:
GTP => 2,5-Diamino-6-(5-phospho-D-ribosylamino)pyrimidin-4(3H)-one. GTP + 4 H2O <=> Formate + 2,5-Diamino-6-(5-phospho-D-ribosylamino)pyrimidin-4(3H)-one + 2 Orthophosphate (R00425, EC 3.5.4.25). Catalysed by 3,4-dihydroxy 2-butanone 4-phosphate synthase / GTP cyclohydrolase II: A3Q33_05165.
7,8-Dihydroneopterin => 7,8-Dihydroxanthopterin. 7,8-Dihydroneopterin + Oxygen <=> 7,8-Dihydroxanthopterin + Formate + Glycolaldehyde (R11037, EC 1.13.11.81). Catalysed by 7,8-dihydroneopterin aldolase/epimerase/oxygenase: A3Q33_03805.
7,8-Dihydroneopterin <=> 7,8-Dihydromonapterin (R11073, EC 5.1.99.8). Catalysed by 7,8-dihydroneopterin aldolase/epimerase/oxygenase: A3Q33_03805.
Dihydrofolate <=> Folate. Dihydrofolate + NAD+ <=> Folate + NADH + H+ (R02235, EC 1.5.1.3). Catalysed by dihydrofolate reductase: A3Q33_04770.
Folate => Tetrahydrofolate. Tetrahydrofolate + 2 NAD+ <=> Folate + 2 NADH + 2 H+ (R00937, EC 1.5.1.3). Catalysed by dihydrofolate reductase: A3Q33_04770.
Tetrahydrofolate <=> THF-L-glutamate. ATP + Tetrahydrofolate + L-Glutamate <=> ADP + Orthophosphate + THF-L-glutamate (R00942, EC 6.3.2.17). Catalysed by dihydrofolate synthase / folylpolyglutamate synthase: A3Q33_13070.
Folate => Tetrahydrofolate. Tetrahydrofolate + 2 NADP+ <=> Folate + 2 NADPH + 2 H+ (R00940, EC 1.5.1.3). Catalysed by dihydrofolate reductase: A3Q33_04770.
Dihydrofolate <=> Folate. Dihydrofolate + NADP+ <=> Folate + NADPH + H+ (R02236, EC 1.5.1.3). Catalysed by dihydrofolate reductase: A3Q33_04770.
Tetrahydrobiopterin => 4a-Hydroxytetrahydrobiopterin. L-Phenylalanine + Tetrahydrobiopterin + Oxygen <=> L-Tyrosine + 4a-Hydroxytetrahydrobiopterin (R07211, EC 1.14.16.1). Catalysed by phenylalanine-4-hydroxylase: phhA (A3Q33_02905).
4a-Hydroxytetrahydrobiopterin => Dihydrobiopterin. 4a-Hydroxytetrahydrobiopterin <=> Dihydrobiopterin + H2O (R04734, EC 4.2.1.96). Catalysed by 4a-hydroxytetrahydrobiopterin dehydratase: A3Q33_02900.
7,8-Dihydrobiopterin => Tetrahydrobiopterin. Tetrahydrobiopterin + NADP+ <=> 7,8-Dihydrobiopterin + NADPH + H+ (R11765, EC 1.5.1.3). Catalysed by dihydrofolate reductase: A3Q33_04770.
Molybdoenzyme molybdenum cofactor => Guanylyl molybdenum cofactor. Molybdoenzyme molybdenum cofactor + GTP <=> Guanylyl molybdenum cofactor + Diphosphate (R11581, EC 2.7.7.77). Catalysed by molybdenum cofactor guanylyltransferase: A3Q33_11765.
Molybdoenzyme molybdenum cofactor => Cytidylyl molybdenum cofactor. Molybdoenzyme molybdenum cofactor + CTP <=> Cytidylyl molybdenum cofactor + Diphosphate (R11582, EC 2.7.7.76). Catalysed by molybdenum cofactor cytidylyltransferase: A3Q33_04965.
Chorismate => 4-Amino-4-deoxychorismate. Chorismate + L-Glutamine <=> 4-Amino-4-deoxychorismate + L-Glutamate (R01716, EC 2.6.1.85). Catalysed by para-aminobenzoate synthetase component II: A3Q33_06950; para-aminobenzoate synthetase component I: pabB (A3Q33_13775).
4-Amino-4-deoxychorismate => 4-Aminobenzoate. 4-Amino-4-deoxychorismate <=> 4-Aminobenzoate + Pyruvate (R05553, EC 4.1.3.38). Catalysed by 4-amino-4-deoxychorismate lyase: A3Q33_19115.
THF-polyglutamate <=> THF-polyglutamate. ATP + THF-polyglutamate(n) + L-Glutamate <=> ADP + Orthophosphate + THF-polyglutamate(n+1) (R04241, EC 6.3.2.17). Catalysed by dihydrofolate synthase / folylpolyglutamate synthase: A3Q33_13070.

Modules complete in this genome:
Tetrahydrofolate biosynthesis, GTP => THF (M00126)
Molybdenum cofactor biosynthesis, GTP => molybdenum cofactor (M00880)
